Organism: Kluyveromyces lactis NRRL Y-1140. Proteins placed by automatic annotation (unreviewed entries).

Sub-pathway: D-ribulose 5-phosphate from D-glucose 6-phosphate (oxidative stage)
Step 3 of 3: phosphogluconate dehydrogenase (NADP(+)-dependent, decarboxylating) (EC 1.1.1.44). Genes: KLLA0_A09339g (F2Z6B1)
  6-phospho-D-gluconate + NADP(+) = D-ribulose 5-phosphate + CO2 + NADPH [RHEA:10116]

Sub-pathway: D-xylulose 5-phosphate from D-ribulose 5-phosphate (non-oxidative stage)
Step 1 of 1: ribulose-phosphate 3-epimerase (EC 5.1.3.1). Genes: KLLA0_E15071g (Q6CN60)
  D-ribulose 5-phosphate = D-xylulose 5-phosphate [RHEA:13677]

Pathway: pentose phosphate pathway (carbohydrate degradation) in Kluyveromyces lactis NRRL Y-1140.
